A KEGG organism pathway
Organism: Chlorobium chlorochromatii (Prokaryotes > Bacteria > Chlorobiota > Chlorobium)
Projected from a reference pathway through KEGG orthologs, so not all of it need apply to this organism.

[Reaction sequence 1 (genes listed for only part of it)]
1) 5-Phospho-alpha-D-ribose 1-diphosphate <=> 1-(5-Phospho-D-ribosyl)-ATP. 1-(5-Phospho-D-ribosyl)-ATP + Diphosphate <=> ATP + 5-Phospho-alpha-D-ribose 1-diphosphate (R01071, EC 2.4.2.17). Catalysed by ATP phosphoribosyltransferase: Cag_0211.
2) 1-(5-Phospho-D-ribosyl)-ATP => Phosphoribosyl-AMP. Reaction R04035. No gene is listed for this step.
3) Phosphoribosyl-AMP => 5-(5-Phospho-D-ribosylaminoformimino)-1-(5-phosphoribosyl)-imidazole-4-carboxamide. Phosphoribosyl-AMP + H2O <=> 5-(5-Phospho-D-ribosylaminoformimino)-1-(5-phosphoribosyl)-imidazole-4-carboxamide (R04037, EC 3.5.4.19). Catalysed by phosphoribosyl-AMP cyclohydrolase: Cag_0559.
4) 5-(5-Phospho-D-ribosylaminoformimino)-1-(5-phosphoribosyl)-imidazole-4-carboxamide <=> N-(5'-Phospho-D-1'-ribulosylformimino)-5-amino-1-(5''-phospho-D-ribosyl)-4-imidazolecarboxamide (R04640, EC 5.3.1.16). Catalysed by phosphoribosylformimino-5-aminoimidazole carboxamide ribotide isomerase: Cag_0540.
5) N-(5'-Phospho-D-1'-ribulosylformimino)-5-amino-1-(5''-phospho-D-ribosyl)-4-imidazolecarboxamide => D-erythro-1-(Imidazol-4-yl)glycerol 3-phosphate. N-(5'-Phospho-D-1'-ribulosylformimino)-5-amino-1-(5''-phospho-D-ribosyl)-4-imidazolecarboxamide + L-Glutamine <=> D-erythro-1-(Imidazol-4-yl)glycerol 3-phosphate + 1-(5'-Phosphoribosyl)-5-amino-4-imidazolecarboxamide + L-Glutamate (R04558, EC 4.3.2.10). Catalysed by imidazole glycerol-phosphate synthase subunit HisF: Cag_0442; imidazole glycerol-phosphate synthase subunit HisH: Cag_0539.
6) D-erythro-1-(Imidazol-4-yl)glycerol 3-phosphate => 3-(Imidazol-4-yl)-2-oxopropyl phosphate. D-erythro-1-(Imidazol-4-yl)glycerol 3-phosphate <=> 3-(Imidazol-4-yl)-2-oxopropyl phosphate + H2O (R03457, EC 4.2.1.19). Catalysed by imidazoleglycerol-phosphate dehydratase / histidinol-phosphatase: Cag_1533.
7) 3-(Imidazol-4-yl)-2-oxopropyl phosphate <=> L-Histidinol phosphate. L-Histidinol phosphate + 2-Oxoglutarate <=> 3-(Imidazol-4-yl)-2-oxopropyl phosphate + L-Glutamate (R03243, EC 2.6.1.9). Catalysed by histidinol-phosphate aminotransferase: Cag_1086.
8) L-Histidinol phosphate => L-Histidinol. L-Histidinol phosphate + H2O <=> L-Histidinol + Orthophosphate (R03013, EC 3.1.3.15). Catalysed by imidazoleglycerol-phosphate dehydratase / histidinol-phosphatase: Cag_1533; histidinol-phosphatase: Cag_1522.
9) L-Histidinol => L-Histidinal. L-Histidinol + NAD+ <=> L-Histidinal + NADH + H+ (R03012, EC 1.1.1.23). Catalysed by histidinol dehydrogenase: Cag_1289.
10) L-Histidinal => L-Histidine. L-Histidinal + H2O + NAD+ <=> L-Histidine + NADH + H+ (R01163, EC 1.1.1.23). Catalysed by histidinol dehydrogenase: Cag_1289.

[Further reactions]
* Imidazole-4-acetaldehyde => Imidazole-4-acetate. Imidazole-4-acetaldehyde + NAD+ + H2O <=> Imidazole-4-acetate + NADH + H+ (R04065, EC 1.2.1.3). Catalysed by aldehyde dehydrogenase (NAD+): Cag_1754.

[Compounds on the reference map, across all species]
L-Glutamate; 2-Oxoglutarate; L-Aspartate; 5-Phospho-alpha-D-ribose 1-diphosphate; L-Histidine; Carnosine; Histamine; N-Formimino-L-glutamate; Urocanate; L-Histidinol; N-Formyl-L-aspartate; N-Formyl-L-glutamate; L-Histidinol phosphate; N(pi)-Methyl-L-histidine; beta-Alanyl-N(pi)-methyl-L-histidine; 3-(Imidazol-4-yl)-2-oxopropyl phosphate; L-Histidinal; 1-(5-Phospho-D-ribosyl)-ATP; Phosphoribosyl-AMP; Imidazole-4-acetate; Imidazol-5-yl-pyruvate; N-Formimino-L-aspartate; 4-Imidazolone-5-propanoate; 1-(5-Phosphoribosyl)imidazole-4-acetate; D-erythro-1-(Imidazol-4-yl)glycerol 3-phosphate; 1-(5'-Phosphoribosyl)-5-amino-4-imidazolecarboxamide; 5-(5-Phospho-D-ribosylaminoformimino)-1-(5-phosphoribosyl)-imidazole-4-carboxamide; N-(5'-Phospho-D-1'-ribulosylformimino)-5-amino-1-(5''-phospho-D-ribosyl)-4-imidazolecarboxamide; N-Methylhistamine; Imidazole-4-acetaldehyde; (1-Ribosylimidazole)-4-acetate; 4-Imidazolone-5-acetate; 4-(beta-Acetylaminoethyl)imidazole; Hydantoin-5-propionate; Imidazole lactate; Ergothioneine; Thiourocanic acid; 4-Oxoglutaramate; Hercynine; Methylimidazole acetaldehyde; Methylimidazoleacetic acid; N-Carbamyl-L-glutamate; Isoglutamine; Formylisoglutamine; Dihydrourocanate; S-(Hercyn-2-yl)-L-cysteine S-oxide; gamma-L-Glutamyl-S-(hercyn-2-yl)-L-cysteine S-oxide

Name of this pathway: Histidine metabolism - Chlorobium chlorochromatii
KEGG pathway cch00340
Class: Metabolism > Amino acid metabolism

[Related pathways]
* Pentose phosphate pathway; Purine metabolism; Alanine, aspartate and glutamate metabolism
